GDP-alpha-D-mannose biosynthesis in Smittium culicis

Class: Nucleotide-sugar biosynthesis. Proteins placed by automatic annotation (unreviewed entries).

Sub-pathway: alpha-D-mannose 1-phosphate from D-fructose 6-phosphate
Step 1 of 2: mannose-6-phosphate isomerase (EC 5.3.1.8). Genes: AYI69_g10994 (A0A1R1X1W6), AYI70_g4373 (A0A1R1XZD9)
  D-mannose 6-phosphate = D-fructose 6-phosphate [RHEA:12356]
Step 2 of 2: phosphomannomutase (EC 5.4.2.8). Genes: AYI70_g10452 (A0A1R1X5Q1), AYI69_g978 (A0A1R1YRJ1)
  alpha-D-mannose 1-phosphate = D-mannose 6-phosphate [RHEA:11140]

Sub-pathway: GDP-alpha-D-mannose from alpha-D-mannose 1-phosphate (GTP route)
Step 1 of 1: mannose-1-phosphate guanylyltransferase (EC 2.7.7.13). Genes: AYI70_g9707 (A0A1R1XA08), AYI69_g4608 (A0A1R1YC53)
  alpha-D-mannose 1-phosphate + GTP + H(+) = GDP-alpha-D-mannose + diphosphate [RHEA:15229]
